A KEGG organism pathway
Organism: Myotis daubentonii (Daubenton's bat) (Eukaryotes > Animals > Mammals > Chiroptera)
Derived from the reference map by orthology, which does not show that the pathway is active here.

Interactions and regulation (reference wiring, genes placed by orthology):
* Key: -> activation, -| inhibition, => induced expression, =| repressed expression, --- binding, -+- dissociation, ..> indirect effect, -/- lost interaction, ... state change.
* CGA/LHB -> LHCGR
* LHCGR -> 132239194 [GNAS]/132239196 [GNAS]/132240130 [GNAS]
* 132239194 [GNAS]/132239196 [GNAS]/132240130 [GNAS] -> ADCY1 group (ADCY1, ADCY2, ADCY3, ADCY4, ADCY5, ADCY6, ADCY7, ADCY8, ADCY9); PLA2G4D group (PLA2G4D, PLA2G4A, PLA2G4F, PLA2G4E)
* ADCY1 group -> 3',5'-Cyclic AMP
* 3',5'-Cyclic AMP -> PRKACB/PRKACA; PLA2G4D group; ACOT4/132231646 [ACOT1_2_4]
* PRKACB/PRKACA => STAR; CYP17A1; HSD3B2 (indirect effect)
* INS group (INS, 132241847 [INS], 132241978 [INS], 132241979 [INS], 132242351 [INS], 132242352 [INS]) -> INSR
* IGF1 -> IGF1R
* CGA/FSHB -> FSHR
* FSHR -> 132239194 [GNAS]/132239196 [GNAS]/132240130 [GNAS]
* PRKACB/PRKACA => CYP19A1; HSD17B2/132215226 [AKR1C3]/132215243 [AKR1C3]; HSD17B1/HSD17B7 (indirect effect)

Genes:
* HSD17B1 (132218656): 17beta-estradiol 17-dehydrogenase [K00044; EC 1.1.1.62]
* HSD3B2 (132220682): 3beta-hydroxy-Delta5-steroid dehydrogenase / steroid Delta-isomerase [K00070; EC 1.1.1.145, 5.3.3.1]
* ALOX5 (132214738): polyunsaturated fatty acid 5-lipoxygenase [K00461; EC 1.13.11.34]
* CYP11A1 (132226288): cholesterol monooxygenase (side-chain-cleaving) [K00498; EC 1.14.15.6]
* CYP17A1 (132214301): steroid 17alpha-monooxygenase / 17alpha-hydroxyprogesterone deacetylase [K00512; EC 1.14.14.19, 1.14.14.32]
* 132231646: acyl-coenzyme A thioesterase 1/2/4 [K01068; EC 3.1.2.2]
* ACOT4 (132231656): acyl-coenzyme A thioesterase 1/2/4 [K01068; EC 3.1.2.2]
* 132215226: aldo-keto reductase family 1 member C3 [K04119; EC 1.1.1.51, 1.1.1.188, 1.1.1.213, 1.1.1.357]
* 132215243: aldo-keto reductase family 1 member C3 [K04119; EC 1.1.1.51, 1.1.1.188, 1.1.1.213, 1.1.1.357]
* FSHR (132213883): follicle stimulating hormone receptor [K04247]
* LHCGR (132213820): lutropin-choriogonadotropic hormone receptor [K04248]
* PRKACB (132230901): cAMP-dependent protein kinase catalytic subunit beta isoform X1 [K04345; EC 2.7.11.11]
* PRKACA (132234959): cAMP-dependent protein kinase catalytic subunit alpha [K04345; EC 2.7.11.11]
* INS (132241616): insulin [K04526]
* 132241847: insulin [K04526]
* 132241978: insulin [K04526]
* 132241979: insulin [K04526]
* 132242351: insulin [K04526]
* 132242352: insulin [K04526]
* INSR (132234623): insulin receptor isoform X1 [K04527; EC 2.7.10.1]
* 132239194: guanine nucleotide-binding protein G(s) subunit alpha [K04632]
* 132239196: guanine nucleotide-binding protein G(s) subunit alpha [K04632]
* 132240130: guanine nucleotide-binding protein G(s) subunit alpha [K04632]
* IGF1R (132222850): insulin-like growth factor 1 receptor isoform X1 [K05087; EC 2.7.10.1]
* FSHB (132242235): follitropin subunit beta [K05250]
* IGF1 (132227107): insulin-like growth factor I isoform X1 [K05459]
* BMP15 (132224206): bone morphogenetic protein 15 [K05498]
* CYP1A1 (132212050): cytochrome P450 family 1 subfamily A1 [K07408; EC 1.14.14.1]
* CYP1B1 (132213463): cytochrome P450 family 1 subfamily B1 [K07410; EC 1.14.14.1]
* CYP2J2 (132231009): cytochrome P450 family 2 subfamily J [K07418; EC 1.14.14.1, 1.14.14.73, 1.14.14.74, 1.14.14.75]
* CYP19A1 (132219049): aromatase [K07434; EC 1.14.14.14]
* ADCY1 (132211234): adenylate cyclase type 1 [K08041; EC 4.6.1.1]
* ADCY2 (132233655): adenylate cyclase type 2 isoform X1 [K08042; EC 4.6.1.1]
* ADCY3 (132213586): adenylate cyclase type 3 isoform X1 [K08043; EC 4.6.1.1]
* ADCY4 (132241024): adenylate cyclase type 4 isoform X1 [K08044; EC 4.6.1.1]
* ADCY5 (132230329): adenylate cyclase type 5 [K08045; EC 4.6.1.1]
* ADCY6 (132227516): adenylate cyclase type 6 isoform X1 [K08046; EC 4.6.1.1]
* ADCY7 (132217592): adenylate cyclase type 7 isoform X1 [K08047; EC 4.6.1.1]
* ADCY8 (132219755): adenylate cyclase type 8 isoform X1 [K08048; EC 4.6.1.1]
* ADCY9 (132233026): adenylate cyclase type 9 isoform X1 [K08049; EC 4.6.1.1]
* LHB (132216618): lutropin subunit beta [K08521]
* CGA (132236481): glycoprotein hormones alpha chain [K08522]
* PTGS2 (132221347): prostaglandin G/H synthase 2 [K11987; EC 1.14.99.1]
* LDLR (132235040): low-density lipoprotein receptor [K12473]
* HSD17B2 (132217202): 17beta-estradiol 17-dehydrogenase / 3alpha(17beta)-hydroxysteroid dehydrogenase (NAD+) [K13368; EC 1.1.1.62, 1.1.1.239]
* HSD17B7 (132221138): 17beta-estradiol 17-dehydrogenase / 3beta-hydroxysteroid 3-dehydrogenase [K13373; EC 1.1.1.62, 1.1.1.270]
* SCARB1 (132221810): scavenger receptor class B, member 1 [K13885]
* PLA2G4D (132219953): cytosolic phospholipase A2 delta [K16342; EC 3.1.1.4]
* PLA2G4A (132220296): cytosolic phospholipase A2 isoform X1 [K16342; EC 3.1.1.4]
* PLA2G4F (132238642): cytosolic phospholipase A2 zeta isoform X1 [K16342; EC 3.1.1.4]
* PLA2G4E (132238656): cytosolic phospholipase A2 epsilon [K16342; EC 3.1.1.4]
* BMP6 (132230706): bone morphogenetic protein 6 [K16620]
* STAR (132228635): steroidogenic acute regulatory protein, mitochondrial [K16931]

Name of this pathway: Ovarian steroidogenesis - Myotis daubentonii (Daubenton's bat)
KEGG pathway mdt04913
Class: Organismal Systems > Endocrine system
